A KEGG organism pathway
Organism: Glutamicibacter creatinolyticus (Prokaryotes > Bacteria > Actinomycetota > Glutamicibacter)
The steps and any description are KEGG's general ones. This genome's genes are matched to them by orthology.

[Genes]
- GcLGCM259_1597: Ribonuclease E/G [K08300; EC 3.1.26.12]
- eno (GcLGCM259_0581): Enolase [K01689; EC 4.2.1.11]
- pnp (GcLGCM259_0867): Polyribonucleotide nucleotidyltransferase [K00962; EC 2.7.7.8]
- deaD (GcLGCM259_2136): ATP-dependent RNA helicase DeaD [K05592; EC 5.6.2.7]
- GcLGCM259_0395: Recombinase RecQ [K03654; EC 5.6.2.4]
- recQ_2 (GcLGCM259_0618): ATP-dependent DNA helicase RecQ [K03654; EC 5.6.2.4]
- rho (GcLGCM259_1036): Transcription termination factor Rho [K03628]
- rnj (GcLGCM259_0878): Ribonuclease J [K12574; EC 3.1.-.-]
- dnaK (GcLGCM259_2263): Molecular chaperone DnaK [K04043]
- groL1_1 (GcLGCM259_0456): 60 kDa chaperonin 1 [K04077; EC 5.6.1.7]
- GcLGCM259_2021: Chaperonin GroEL [K04077; EC 5.6.1.7]
- ppk (GcLGCM259_2118): Polyphosphate kinase [K00937; EC 2.7.4.1]
- GcLGCM259_2963: CCA tRNA nucleotidyltransferase [K00970; EC 2.7.7.19]

This pathway is RNA degradation - Glutamicibacter creatinolyticus.
KEGG pathway gcr03018
Class: Genetic Information Processing > Folding, sorting and degradation

The correct processing, quality control and turnover of cellular RNA molecules are critical to many aspects in the expression of genetic information. In eukaryotes, two major pathways of mRNA decay exist and both pathways are initiated by poly(A) shortening of the mRNA. In the 5' to 3' pathway, this is followed by decapping which then permits the 5' to 3' exonucleolytic degradation of transcripts. In the 3' to 5' pathway, the exosome, a large multisubunit complex, plays a key role. The exosome exists in archaeal cells, too. In bacteria, endoribonuclease E, a key enzyme involved in RNA decay and processing, organizes a protein complex called degradosome. RNase E or R interacts with the phosphate-dependent exoribonuclease polynucleotide phosphorylase, DEAD-box helicases, and additional factors in the RNA-degrading complex.
